# STAU2
Organism: Homo sapiens
Evidence: text mining, prediction, high-throughput screens or automatic expansion of pathway diagrams; not curated as such by hand
Identifier: Q9NUL3
Protein name: Double-stranded RNA-binding protein Staufen homolog 2

Text-mined or predicted regulation:
AR (Androgen receptor) regulates transcription of STAU2 [HTRIdb, PAZAR, DoRothEA confidence D; PMID 20610535]
Transcription factors without a cited paper, each regulates transcription of STAU2: CEBPA, E2F1, ESR1, FOS, FOXA1, GATA2, GATA3, HNF4A, MITF, RUNX1, SPI1, STAT1, TFAP2C, TP53 [PAZAR, DoRothEA confidence D]; CREM, FOXJ2, MYB, OTX2, PAX6, PRDM1, RXRA, TBP, TWIST1, ZNF197 [ReMap, DoRothEA confidence D]; CTCF [HOCOMOCO, PAZAR, DoRothEA confidence C]; MAFG [HOCOMOCO, ReMap, DoRothEA confidence C]